Organism: Ostreococcus lucimarinus
Source: MapMan bin assignment (Mercator4 X4, Ensembl Plants 39)

Genes assigned to this bin (1):
- OSTLU_32100 (hypothetical protein)

MapMan bin: Photosynthesis > calvin cycle > phosphopentose epimerase
Identifier: 1.2.10
Parent bin: Photosynthesis > calvin cycle
